N-acetylneuraminate degradation in Prevotella veroralis F0319

Class: Amino-sugar metabolism. Proteins placed by automatic annotation (unreviewed entries).

Sub-pathway: D-fructose 6-phosphate from N-acetylneuraminate
Step 5 of 5: glucosamine-6-phosphate deaminase (EC 3.5.99.6). Genes: nagB (HMPREF0973_02759, C9MSZ0)
  alpha-D-glucosamine 6-phosphate + H2O = beta-D-fructose 6-phosphate + NH4(+) [RHEA:12172]
